# Biotin metabolism - Endosymbiont of unidentified scaly snail isolate Monju
KEGG pathway enm00780
Organism: Endosymbiont of unidentified scaly snail isolate Monju (Prokaryotes > Bacteria > other Gammaproteobacteria > unclassified Gammaproteobacteria)
Projected from a reference pathway through KEGG orthologs, so not all of it need apply to this organism.
Class: Metabolism > Metabolism of cofactors and vitamins

Pimeloyl-ACP biosynthesis, BioC-BioH pathway, malonyl-ACP => pimeloyl-ACP (module M00572, complete in this genome)
1. Malonyl-[acyl-carrier protein] => Malonyl-[acp] methyl ester. S-Adenosyl-L-methionine + Malonyl-[acyl-carrier protein] <=> S-Adenosyl-L-homocysteine + Malonyl-[acp] methyl ester (R09543, EC 2.1.1.197). Catalysed by malonyl-CoA O-methyltransferase: bioC (EBS_0238).
2. Malonyl-[acp] methyl ester => 3-Ketoglutaryl-[acp] methyl ester. Malonyl-[acp] methyl ester + Malonyl-[acyl-carrier protein] <=> 3-Ketoglutaryl-[acp] methyl ester + CO2 + Acyl-carrier protein (R10115, EC 2.3.1.179). Catalysed by 3-oxoacyl-[acyl-carrier-protein] synthase II: fabF (EBS_1197).
3. 3-Ketoglutaryl-[acp] methyl ester => 3-Hydroxyglutaryl-[acp] methyl ester. 3-Ketoglutaryl-[acp] methyl ester + NADPH + H+ <=> 3-Hydroxyglutaryl-[acp] methyl ester + NADP+ (R10116, EC 1.1.1.100). Catalysed by 3-oxoacyl-[acyl-carrier protein] reductase: EBS_1199.
4. 3-Hydroxyglutaryl-[acp] methyl ester => Enoylglutaryl-[acp] methyl ester. 3-Hydroxyglutaryl-[acp] methyl ester <=> Enoylglutaryl-[acp] methyl ester + H2O (R10117, EC 4.2.1.59). Catalysed by 3-hydroxyacyl-[acyl-carrier-protein] dehydratase: fabZ (EBS_0726).
5. Enoylglutaryl-[acp] methyl ester => Glutaryl-[acp] methyl ester. Enoylglutaryl-[acp] methyl ester + NADPH + H+ <=> Glutaryl-[acp] methyl ester + NADP+ (R10118, EC 1.3.1.10). Catalysed by enoyl-[acyl-carrier protein] reductase I: fabI (EBS_1357).
6. Glutaryl-[acp] methyl ester => 3-Ketopimeloyl-[acp] methyl ester. Glutaryl-[acp] methyl ester + Malonyl-[acyl-carrier protein] <=> 3-Ketopimeloyl-[acp] methyl ester + CO2 + Acyl-carrier protein (R10119, EC 2.3.1.179). Catalysed by 3-oxoacyl-[acyl-carrier-protein] synthase II: fabF.
7. 3-Ketopimeloyl-[acp] methyl ester => 3-Hydroxypimeloyl-[acp] methyl ester. 3-Ketopimeloyl-[acp] methyl ester + NADPH + H+ <=> 3-Hydroxypimeloyl-[acp] methyl ester + NADP+ (R10120, EC 1.1.1.100). Catalysed by 3-oxoacyl-[acyl-carrier protein] reductase: EBS_1199.
8. 3-Hydroxypimeloyl-[acp] methyl ester => Enoylpimeloyl-[acp] methyl ester. 3-Hydroxypimeloyl-[acp] methyl ester <=> Enoylpimeloyl-[acp] methyl ester + H2O (R10121, EC 4.2.1.59). Catalysed by 3-hydroxyacyl-[acyl-carrier-protein] dehydratase: fabZ.
9. Enoylpimeloyl-[acp] methyl ester => Pimeloyl-[acyl-carrier protein] methyl ester. Enoylpimeloyl-[acp] methyl ester + NADPH + H+ <=> Pimeloyl-[acyl-carrier protein] methyl ester + NADP+ (R10122, EC 1.3.1.10). Catalysed by enoyl-[acyl-carrier protein] reductase I: fabI.
10. Pimeloyl-[acyl-carrier protein] methyl ester => Pimeloyl-[acyl-carrier protein]. Pimeloyl-[acyl-carrier protein] methyl ester + H2O <=> Pimeloyl-[acyl-carrier protein] + Methanol (R09725, EC 3.1.1.85). Catalysed by pimeloyl-[acyl-carrier protein] methyl ester esterase: bioH (EBS_0237).

Biotin biosynthesis, pimeloyl-ACP/CoA => biotin (module M00123, complete in this genome)
1. Pimeloyl-[acyl-carrier protein] => 8-Amino-7-oxononanoate. Pimeloyl-[acyl-carrier protein] + L-Alanine <=> 8-Amino-7-oxononanoate + Acyl-carrier protein + CO2 (R10124, EC 2.3.1.47). Catalysed by 8-amino-7-oxononanoate synthase: bioF (EBS_0236).
2. New starting compound: Pimeloyl-CoA => 8-Amino-7-oxononanoate. Pimeloyl-CoA + L-Alanine <=> 8-Amino-7-oxononanoate + CoA + CO2 (R03210, EC 2.3.1.47). Catalysed by 8-amino-7-oxononanoate synthase: bioF.
3. 8-Amino-7-oxononanoate => 7,8-Diaminononanoate. S-Adenosyl-L-methionine + 8-Amino-7-oxononanoate <=> S-Adenosyl-4-methylthio-2-oxobutanoate + 7,8-Diaminononanoate (R03231, EC 2.6.1.62). Catalysed by adenosylmethionine---8-amino-7-oxononanoate aminotransferase: bioA (EBS_1302).
4. 7,8-Diaminononanoate => Dethiobiotin. ATP + 7,8-Diaminononanoate + CO2 <=> ADP + Orthophosphate + Dethiobiotin (R03182, EC 6.3.3.3). Catalysed by dethiobiotin synthetase: bioD (EBS_0239).
5. Dethiobiotin => Biotin. Dethiobiotin + Sulfur donor + 2 S-Adenosyl-L-methionine + 2 e- + 2 H+ <=> Biotin + 2 L-Methionine + 2 5'-Deoxyadenosine (R01078, EC 2.8.1.6). Catalysed by biotin synthase: bioB (EBS_0235).

Further reactions
  8-Amino-7-(carboxyamino)nonanoate => Dethiobiotin. 8-Amino-7-(carboxyamino)nonanoate + ATP <=> Dethiobiotin + ADP + Orthophosphate (R12934, EC 6.3.3.3). Catalysed by dethiobiotin synthetase: bioD.
  Biotin => Biotinyl-5'-AMP. ATP + Biotin <=> Diphosphate + Biotinyl-5'-AMP (R01074, EC 6.3.4.15). Catalysed by BirA family transcriptional regulator, biotin operon repressor / biotin---[acetyl-CoA-carboxylase] ligase: birA (EBS_2031).
  Biotinyl-5'-AMP => Holo-[carboxylase]. Biotinyl-5'-AMP + Apo-[carboxylase] <=> AMP + Holo-[carboxylase] (R05145, EC 6.3.4.15). Catalysed by BirA family transcriptional regulator, biotin operon repressor / biotin---[acetyl-CoA-carboxylase] ligase: birA.

Modules complete in this genome
  Biotin biosynthesis, pimeloyl-ACP/CoA => biotin (M00123)
  Pimeloyl-ACP biosynthesis, BioC-BioH pathway, malonyl-ACP => pimeloyl-ACP (M00572)
